Organism: Brassica napus
Source: PlantRegMap
Method: promoter motif matches that lie in conserved elements or pass the FunTFBS conservation filter

Targets with a functional binding site (FunTFBS) (301):
BnaC02g35160D, BnaA03g30550D, BnaC06g04610D, BnaC03g15980D, BNAC09G38920D, BnaC09g34690D, BnaC09g24720D, BnaC07g33710D, BnaC06g41960D, BnaA08g23730D, BnaA03g57180D, BnaAnng08520D, BnaC01g42540D, BnaC03g11360D, BnaA05g34520D, BNAC07G01660D, BnaC08g42230D, BnaA03g28960D, BnaC03g13240D, BnaA04g12970D, BnaC08g14120D, BnaCnng54160D, BnaCnng63970D, BnaA04g19270D, BnaA03g22120D,
BnaC05g10370D, BnaA02g35620D, BNAC02G11180D, BnaA08g20150D, BnaA05g09310D, BnaC01g38000D, BnaC04g25410D, BnaC03g70110D, BnaA04g20970D, BnaA04g00780D, BnaA05g09300D, BnaC04g23800D, BnaC08g44250D, BnaC04g44690D, BnaA10g07980D, BnaC08g18400D, BnaC03g43750D, BnaA08g25650D, BnaA03g37040D, BNAA10G16080D, BnaC03g34140D, BnaA06g18210D, BnaC02g01010D, BnaA05g13820D, BnaA08g17970D,
BnaA07g38080D, BnaA01g24740D, BnaC03g14360D, BnaA06g06020D, BnaC01g00700D, BnaA03g47120D, BnaA06g19190D, BnaC01g43340D, BnaC09g45800D, BnaC05g21860D, BnaC05g14520D, BnaA01g11470D, BnaC03g60660D, BnaA03g37350D, BnaA02g09710D, BnaC02g00200D, BnaC09g27850D, BnaA05g15760D, BnaC05g08110D, BnaC08g18550D, BnaA10g22750D, BnaCnng16070D, BnaC03g43280D, BnaC09g34550D, BnaC04g48320D,
BnaC02g38010D, BnaC09g27840D, BnaC03g04210D, BnaA07g09450D, BnaA09g29030D, BnaCnng03280D, BnaA02g22560D, BnaA04g24280D, BnaC03g26490D, BnaC06g33900D, BNAA02G01430D, BnaC04g25470D, BnaA07g23000D, BnaA07g09620D, BnaA02g12700D, BnaC08g13380D, BnaAnng16290D, BnaC03g55310D, BnaC05g35190D, BnaA03g32680D, BnaA07g15460D, BnaA03g11540D, BnaA08g29360D, BnaC07g15690D, BnaC08g28130D,
BnaA03g36220D, BnaC07g27150D, BnaC02g39650D, BnaA08g16290D, BnaA06g24740D, BnaA07g23100D, BnaA10g27140D, BnaC09g15580D, BnaC05g20250D, BnaA07g01990D, BnaC03g04480D, BnaC06g17380D, BnaC08g12690D, BnaA07g14250D, BnaC01g31620D, BnaAnng05970D, BnaC05g50440D, BnaAnng29850D, BnaC08g09010D, BnaA10g07970D, BnaA05g35410D, BnaA01g22750D, BnaA04g02880D, BnaA04g10540D, BnaC06g04550D,
BnaCnng47780D, BnaC01g42760D, BnaC03g05790D, BnaA10g08260D, BnaC09g11290D, BnaA06g20640D, BnaA02g00900D, BnaCnng28420D, BnaCnng32920D, BnaA03g50770D, BnaA05g13980D, BnaC07g01180D, BnaA06g18150D, BnaA09g42550D, BNAC01G35680D, BnaCnng09270D, BnaC01g17140D, BnaC03g67970D, BNAA01G28420D, BnaA06g11820D, BnaA02g25290D, BnaC01g18980D, BnaA03g24790D, BNACNNG08250D, BnaC01g31870D,
BnaC07g42520D, BnaA01g34700D, BnaC09g27860D, BnaA06g07590D, BnaCnng52030D, BnaC01g19980D, BnaC03g65510D, BnaC09g00350D, BnaC05g09030D, BnaA03g13180D, BnaA08g10820D, BnaA03g13060D, BnaA10g21220D, BnaA07g01480D, BnaC06g01410D, BnaC05g03310D, BnaA07g10230D, BnaA03g37500D, BnaC04g33450D, BnaC03g21760D, BnaC02g46570D, BnaA05g21970D, BnaC02g24250D, BnaC01g34410D, BnaC03g65410D,
BnaC03g41030D, BNAA03G07450D, BnaA06g25340D, BNAA07G01170D, BnaA08g28800D, BnaA09g19800D, BnaA07g04080D, BnaCnng55690D, BnaC03g67960D, BnaA03g42610D, BnaC09g14350D, BnaA08g20450D, BnaA03g22110D, BnaA07g30420D, BnaA08g02710D, BnaA06g19880D, BnaA03g03060D, BnaC03g15930D, BnaA04g02140D, BnaA05g06310D, BnaC06g11160D, BnaC02g44560D, BnaA01g14560D, BnaA02g30620D, BnaA05g10720D,
BnaC03g53480D, BnaA04g19280D, BnaA04g12220D, BnaC01g16140D, BnaC04g06550D, BnaA09g01680D, BnaC06g24370D, BnaC09g43960D, BnaC01g18840D, BnaA10g10090D, BnaC02g32610D, BnaA10g21610D, BnaC05g26730D, BnaA05g25390D, BnaC02g14290D, BnaA02g08070D, BnaCnng06640D, BnaC09g09930D, BnaA01g03090D, BnaC06g31460D, BnaA05g15360D, BnaUnng02510D, BnaA02g06020D, BnaA05g21960D, BnaC04g06190D,
BnaC01g03350D, BnaC05g13660D, BnaC04g50890D, BnaA05g01500D, BnaA05g28480D, BnaA09g09900D, BnaC01g04350D, BNAA09G44110D, BnaC08g14430D, BnaC03g55590D, BnaA02g34920D, BnaUnng02910D, BnaC07g12300D, BnaC04g53800D, BnaCnng28870D, BnaC08g35590D, BnaC05g02460D, BnaC02g46930D, BnaAnng08560D, BnaA10g07960D, BnaC07g42230D, BnaA07g09920D, BnaA10g21230D, BnaC03g15990D, BnaC08g02950D,
BnaC02g37400D, BNAC05G07570D, BNAC09G03840D, BnaA03g13170D, BnaA06g06500D, BnaC07g48280D, BnaC08g35010D, BnaA06g18300D, BnaC01g18970D, BnaC04g06200D, BnaA10g12400D, BnaA03g10830D, BnaC02g10450D, BnaC05g35210D, BnaC04g56590D, BnaC04g10710D, BnaC07g03510D, BnaA06g27320D, BnaCnng52020D, BnaC08g06370D, BnaC02g43530D, BnaA01g21110D, BnaC06g10670D, BnaCnng40020D, BnaC04g44890D,
BnaA04g22510D, BnaC04g46830D, BnaA03g60610D, BnaA05g14960D, BnaC02g39640D, BnaC06g33770D, BnaCnng39390D, BnaA07g30320D, BnaA10g15590D, BnaC04g35010D, BnaA08g15530D, BnaA05g36670D, BnaA07g25130D, BnaA08g23050D, BnaC02g46940D, BnaC06g26910D, BnaAnng11570D, BnaC03g26530D, BnaC04g01860D, BnaA05g24160D, BnaC02g43930D, BnaC07g14330D, BnaC07g07190D, BnaA09g15910D, BnaC06g21430D,
BnaC07g47130D

Regulon: BnaA05g22540D targets
